Glycerol degradation via glycerol kinase pathway in Neoluteolibacter luteus

Class: Polyol metabolism. Proteins placed by automatic annotation (unreviewed entries).

Sub-pathway: sn-glycerol 3-phosphate from glycerol
Step 1 of 1: glycerol kinase (EC 2.7.1.30). Genes: glpK (HHL09_09170, A0A858RHB9)
  glycerol + ATP = sn-glycerol 3-phosphate + ADP + H(+) [RHEA:21644]
